Glycine cleavage in Methylococcus capsulatus Bath

Genome GCF_000008325.1 (Gammaproteobacteria); 5 of 5 orthologous groups present.

- GcvP1, Glycine cleavage system protein P (pyridoxal-binding), N-terminal domain (COG0403; EC 1.4.4.2): MCA_RS01720 (WP_010959710.1, 453 aa)
  N(6)-[(R)-lipoyl]-L-lysyl-[glycine-cleavage complex H protein] + glycine + H(+) = N(6)-[(R)-S(8)-aminomethyldihydrolipoyl]-L-lysyl-[glycine-cleavage complex H protein] + CO2
- GcvP2, Glycine cleavage system protein P (pyridoxal-binding), C-terminal domain (COG1003; EC 1.4.4.2): MCA_RS01715 (WP_010959709.1, 488 aa)
  N(6)-[(R)-lipoyl]-L-lysyl-[glycine-cleavage complex H protein] + glycine + H(+) = N(6)-[(R)-S(8)-aminomethyldihydrolipoyl]-L-lysyl-[glycine-cleavage complex H protein] + CO2
- GcvT, Glycine cleavage system protein T (aminomethyltransferase) (COG0404; EC 2.1.2.10): MCA_RS01725 (WP_010959711.1, 360 aa)
  N(6)-[(R)-S(8)-aminomethyldihydrolipoyl]-L-lysyl-[protein] + (6S)-5,6,7,8-tetrahydrofolate = N(6)-[(R)-dihydrolipoyl]-L-lysyl-[protein] + (6R)-5,10-methylene-5,6,7,8-tetrahydrofolate + NH4(+)
- GcvH, Glycine cleavage system protein H (lipoate-binding) (COG0509): MCA_RS00255 (WP_010959423.1, 127 aa)
- Lpd, Dihydrolipoyl dehydrogenase (COG1249; EC 1.8.1.4): MCA_RS06605 (WP_010960621.1, 562 aa), MCA_RS14725 (WP_010962191.1, 473 aa)
  N(6)-[(R)-dihydrolipoyl]-L-lysyl-[protein] + NAD(+) = N(6)-[(R)-lipoyl]-L-lysyl-[protein] + NADH + H(+)
